PpGpp biosynthesis in Thiohalocapsa marina

Class: Purine metabolism. Proteins placed by automatic annotation (unreviewed entries).

Sub-pathway: ppGpp from GDP
Step 1 of 1: guanosine-3',5'-bis(diphosphate) 3'-diphosphatase (EC 3.1.7.2). Genes: F2Q65_10905 (A0A5M8FQL4)
  guanosine 3',5'-bis(diphosphate) + H2O = GDP + diphosphate + H(+) [RHEA:14253]
